Organism: Mobiluncus porci. Proteins placed by automatic annotation (unreviewed entries).

Member: glucuronate isomerase (EC 5.3.1.12). Genes: uxaC (FYJ63_04165, A0A7K0K1X9)
  D-glucuronate = D-fructuronate [RHEA:13049]
Member: mannonate dehydratase (EC 4.2.1.8). Genes: uxuA (FYJ63_04150, A0A7K0K1S1)
  D-mannonate = 2-dehydro-3-deoxy-D-gluconate + H2O [RHEA:20097]

Pathway: pentose and glucuronate interconversion (carbohydrate metabolism) in Mobiluncus porci.
